MapMan bin: Coenzyme metabolism > iron-sulfur cluster assembly machinery > mitochondrial ISC system > transfer phase > assembly factor (INDL)
Species: Triticum turgidum
Database: MapMan bin assignment (PLAZA 5.0)
Identifier: 7.11.2.2.3
Parent bin: Coenzyme metabolism > iron-sulfur cluster assembly machinery > mitochondrial ISC system > transfer phase

Genes assigned to this bin (2):
- TRITD4Av1G182110
- TRITD4Bv1G023380
